Maturation

Organism: Citrus sinensis
Source: Plant Reactome R-CSI-9675782

Inferred computationally, by protein orthology, from the curated rice pathway; names of forms and residue numbers follow that pathway's proteins.

Part of: Synthesis of DNA

Steps:

Step 1. Removal of remaining Flap
Inputs: Processive complex:Okazaki fragment:Remaining flap
Outputs: Processive complex:nicked DNA from adjacent Okazaki fragments
Location: nucleoplasm
Catalyst: Homologues of FEN1A, 5'-flap endonuclease activity
Where:
  Processive complex:Okazaki fragment:Remaining flap = complex of Okazaki fragment, Remaining Flap, origin of replication, PCNA homotrimer, DNA polymerase delta tetramer
  PCNA homotrimer = complex of 3 orange1.1g024527m
  DNA polymerase delta tetramer = complex of orange1.1g001780m, orange1.1g013632m, Ghost homologue of POLD3, Ghost homologue of POLD4
  Processive complex:nicked DNA from adjacent Okazaki fragments = complex of origin of replication, PCNA homotrimer, DNA polymerase delta tetramer, Okazaki fragment minus Flap
  Homologues of FEN1A = any of orange1.1g020008m, orange1.1g014926m, orange1.1g019386m, orange1.1g016711m, orange1.1g017876m, orange1.1g017910m, orange1.1g021529m

Members (10): orange1.1g001780m, orange1.1g013632m, orange1.1g014926m, orange1.1g016711m, orange1.1g017876m, orange1.1g017910m, orange1.1g019386m, orange1.1g020008m, orange1.1g021529m, orange1.1g024527m